A KEGG organism pathway
Organism: Sphingopyxis alaskensis (Prokaryotes > Bacteria > Alphaproteobacteria > Sphingopyxis)
The steps and any description are KEGG's general ones. This genome's genes are matched to them by orthology.

[Reactions]
* L-Glutamate => L-Glutamyl 5-phosphate. ATP + L-Glutamate <=> ADP + L-Glutamyl 5-phosphate (R00239, EC 2.7.2.11). Catalysed by glutamate 5-kinase: Sala_2219.
* L-Glutamyl 5-phosphate => L-Glutamate 5-semialdehyde. L-Glutamate 5-semialdehyde + Orthophosphate + NADP+ <=> L-Glutamyl 5-phosphate + NADPH + H+ (R03313, EC 1.2.1.41). Catalysed by glutamate-5-semialdehyde dehydrogenase: Sala_0581.

The pathway described above: Carbapenem biosynthesis - Sphingopyxis alaskensis
KEGG pathway sal00332
Class: Metabolism > Biosynthesis of other secondary metabolites
